One subsystem of EMBL GEMs Bacillus soli NBRC 102451, a genome-scale metabolic model of Bacillus soli NBRC 102451: 5 reactions and 5 genes.
The model file names no subsystems; reactions are grouped by the subsystem or pathway that their identifiers have in BiGG, VMH, KEGG or MetaCyc, so a group may be only a fragment of its pathway.

- L-Alanine + H2O + NAD+ => H+ + NADH + Ammonium + Pyruvate in the cytosol. L-alanine dehydrogenase (EC 1.4.1.1), encoded by WP_066063507.1 or WP_066068205.1.
- 2-Oxoglutarate + L-Glutamine + 2 H+ + Ferredoxin (reduced form 4:2) => 2 L-Glutamate + Ferredoxin (oxidized form 4:2) in the cytosol. Glutamate synthase (Ferredoxin), encoded by WP_066069978.1.
- N2-Acetyl-L-ornithine + L-Glutamate <=> N-Acetyl-L-glutamate + Ornithine in the cytosol. Ornithine transacetylase (EC 2.3.1.35), encoded by WP_066062047.1 or WP_066070060.1.
- Glyceraldehyde 3-phosphate + L-Glutamine + Alpha-D-Ribose 5-phosphate => L-Glutamate + H+ + 3 H2O + Phosphate + Pyridoxal 5'-phosphate in the cytosol. Pyridoxal-5-phosphate synthase, no gene assigned.
- L-Homoserine + O-Phospho-L-serine => O-Phospho-L-homoserine + L-Serine in the cytosol. Phosphoserine:homoserine phosphotransferase, no gene assigned.

Genes: WP_066063507.1, WP_066068205.1, WP_066069978.1, WP_066062047.1, WP_066070060.1

Subsystem: Amino Acid Metabolism